Pathway: Amino sugar and nucleotide sugar metabolism - Mariniplasma anaerobium
KEGG pathway manr00520
Organism: Mariniplasma anaerobium (Prokaryotes > Bacteria > Mycoplasmatota > Mariniplasma)
The steps and any description are KEGG's general ones. This genome's genes are matched to them by orthology.
Class: Metabolism > Glycan biosynthesis and metabolism

[UDP-GlcNAc biosynthesis, prokaryotes, Fru-6P => UDP-GlcNAc (module M00909, complete in this genome)]
(1) D-Fructose 6-phosphate => D-Glucosamine 6-phosphate. L-Glutamine + D-Fructose 6-phosphate <=> L-Glutamate + D-Glucosamine 6-phosphate (R00768, EC 2.6.1.16). Catalysed by glutamine---fructose-6-phosphate transaminase (isomerizing): glmS (MPAN_009770).
(2) D-Glucosamine 6-phosphate <=> alpha-D-Glucosamine 1-phosphate. alpha-D-Glucosamine 1-phosphate <=> D-Glucosamine 6-phosphate (R02060, EC 5.4.2.10). Catalysed by phosphoglucosamine mutase: glmM (MPAN_009760).
(3) alpha-D-Glucosamine 1-phosphate => N-Acetyl-alpha-D-glucosamine 1-phosphate. Acetyl-CoA + alpha-D-Glucosamine 1-phosphate <=> CoA + N-Acetyl-alpha-D-glucosamine 1-phosphate (R05332, EC 2.3.1.157). Catalysed by bifunctional UDP-N-acetylglucosamine pyrophosphorylase / glucosamine-1-phosphate N-acetyltransferase: glmU (MPAN_009750).
(4) N-Acetyl-alpha-D-glucosamine 1-phosphate => UDP-N-acetyl-alpha-D-glucosamine. UTP + N-Acetyl-alpha-D-glucosamine 1-phosphate <=> Diphosphate + UDP-N-acetyl-alpha-D-glucosamine (R00416, EC 2.7.7.23). Catalysed by bifunctional UDP-N-acetylglucosamine pyrophosphorylase / glucosamine-1-phosphate N-acetyltransferase: glmU.

[UDP-Glc biosynthesis, Glc => UDP-Glc (module M00549, complete in this genome)]
(1) alpha-D-Glucose => alpha-D-Glucose 6-phosphate. ATP + alpha-D-Glucose <=> ADP + alpha-D-Glucose 6-phosphate (R01786, EC 2.7.1.2). Catalysed by glucokinase: glcK (MPAN_002190).
(2) alpha-D-Glucose 6-phosphate <=> D-Glucose 1-phosphate. D-Glucose 1-phosphate <=> alpha-D-Glucose 6-phosphate (R00959, EC 5.4.2.2). Catalysed by phosphoglucomutase: pgcA (MPAN_009300).
(3) D-Glucose 1-phosphate <=> UDP-glucose. UTP + D-Glucose 1-phosphate <=> Diphosphate + UDP-glucose (R00289, EC 2.7.7.9). Catalysed by UTP--glucose-1-phosphate uridylyltransferase: gtaB (MPAN_000140).

[UDP-Gal biosynthesis, Gal => UDP-Gal (module M00554, complete in this genome)]
(1) alpha-D-Galactose => alpha-D-Galactose 1-phosphate. ATP + alpha-D-Galactose <=> ADP + alpha-D-Galactose 1-phosphate (R01092, EC 2.7.1.6). Catalysed by galactokinase: galK (MPAN_001520).
(2) alpha-D-Galactose 1-phosphate <=> UDP-alpha-D-galactose. UDP-glucose + alpha-D-Galactose 1-phosphate <=> D-Glucose 1-phosphate + UDP-alpha-D-galactose (R00955, EC 2.7.7.12). Catalysed by UDPglucose--hexose-1-phosphate uridylyltransferase: galT (MPAN_001530).

[Further reactions]
1,6-Anhydro-N-acetyl-beta-muramate => N-Acetylmuramic acid 6-phosphate. ATP + 1,6-Anhydro-N-acetyl-beta-muramate + H2O <=> ADP + N-Acetylmuramic acid 6-phosphate (R12755, EC 2.7.1.170). Catalysed by anhydro-N-acetylmuramic acid kinase: anmK (MPAN_017280).
D-Fructose 6-phosphate <=> D-Mannose 6-phosphate. D-Mannose 6-phosphate <=> D-Fructose 6-phosphate (R00772, EC 5.3.1.8). Catalysed by mannose-6-phosphate isomerase: MPAN_010710.
UDP-glucose <=> UDP-alpha-D-galactose (R00291, EC 5.1.3.2). Catalysed by UDP-glucose 4-epimerase: galE (MPAN_009530).
D-Glucosamine 6-phosphate => D-Fructose 6-phosphate. D-Glucosamine 6-phosphate + H2O <=> D-Fructose 6-phosphate + Ammonia (R00765, EC 3.5.99.6). Catalysed by glucosamine-6-phosphate deaminase: nagB (MPAN_017070).
N-Acetyl-D-glucosamine => N-Acetyl-D-glucosamine 6-phosphate. Protein N(pi)-phospho-L-histidine + N-Acetyl-D-glucosamine <=> Protein histidine + N-Acetyl-D-glucosamine 6-phosphate (R05199, EC 2.7.1.193). Catalysed by sugar PTS system EIIA component: MPAN_005010.
Chitobiose => N-Acetyl-D-glucosamine. Chitobiose + H2O <=> 2 N-Acetyl-D-glucosamine (R00022, EC 3.2.1.52). Catalysed by beta-N-acetylhexosaminidase: MPAN_017100; hexosaminidase: MPAN_009700.
N-Acetylmuramic acid 6-phosphate <=> N-Acetyl-D-glucosamine 6-phosphate. (R)-Lactate + N-Acetyl-D-glucosamine 6-phosphate <=> N-Acetylmuramic acid 6-phosphate + H2O (R08555, EC 4.2.1.126). Catalysed by N-acetylmuramic acid 6-phosphate etherase: murQ (MPAN_017080).
N-Acetylmuramate => N-Acetylmuramic acid 6-phosphate. N-Acetylmuramate + Protein N(pi)-phospho-L-histidine <=> N-Acetylmuramic acid 6-phosphate + Protein histidine (R08559, EC 2.7.1.192). Catalysed by sugar PTS system EIIA component: MPAN_005010.
alpha-D-Glucose 6-phosphate <=> beta-D-Fructose 6-phosphate (R02740, EC 5.3.1.9). Catalysed by glucose-6-phosphate isomerase: pgi (MPAN_000430).
alpha-D-Glucose 6-phosphate <=> D-Fructose 6-phosphate (R13199, EC 5.3.1.9). Catalysed by glucose-6-phosphate isomerase: pgi.
D-Glucose 1-phosphate <=> ADP-glucose. ATP + D-Glucose 1-phosphate <=> Diphosphate + ADP-glucose (R00948, EC 2.7.7.27). Catalysed by glucose-1-phosphate adenylyltransferase: glgC (MPAN_007340).
D-Glucose 1-phosphate => dTDP-glucose. dTTP + D-Glucose 1-phosphate <=> Diphosphate + dTDP-glucose (R02328, EC 2.7.7.24). Catalysed by glucose-1-phosphate thymidylyltransferase: rmlA (MPAN_009810).
D-Glucose => alpha-D-Glucose 6-phosphate. Protein N(pi)-phospho-L-histidine + D-Glucose <=> Protein histidine + alpha-D-Glucose 6-phosphate (R02738, EC 2.7.1.199). Catalysed by sugar PTS system EIIA component: MPAN_005010.

[Modules complete in this genome]
UDP-Glc biosynthesis, Glc => UDP-Glc (M00549)
UDP-Gal biosynthesis, Gal => UDP-Gal (M00554)
UDP-GlcNAc biosynthesis, prokaryotes, Fru-6P => UDP-GlcNAc (M00909)
